UDP-alpha-D-glucuronate biosynthesis in Sapajus apella

Class: Nucleotide-sugar biosynthesis. Proteins placed by automatic annotation (unreviewed entries).

Sub-pathway: UDP-alpha-D-glucuronate from UDP-alpha-D-glucose
Step 1 of 1: UDP-glucose 6-dehydrogenase (EC 1.1.1.22). Genes: UGDH (A0A6J3HIE3)
  UDP-alpha-D-glucose + 2 NAD(+) + H2O = UDP-alpha-D-glucuronate + 2 NADH + 3 H(+) [RHEA:23596]
